One subsystem of AGORA2 Campylobacter troglodytis MIT 05 9149A, a genome-scale metabolic model of Campylobacter troglodytis MIT 05 9149A, version 2.01: 10 reactions and 8 genes.

1. acyl-carrier protein synthase, EC 2.7.8.7
   apoprotein + Coenzyme A => acyl carrier protein + proton + adenosine 3,5-bismonophosphate(4-)  (cytosol)
   Genes: Campylobacter_troglodytis_MIT_05_9149A__.RAST.CDS.150
   MetaNetX MNXR81542

2. 3-methyl-2-oxobutanoate hydroxymethyltransferase, EC 2.1.2.11
   3-methyl-2-oxobutanoate + Water + 5,10-Methylenetetrahydrofolate => 2-Dehydropantoate + 5,6,7,8-Tetrahydrofolate  (cytosol)
   Genes: Campylobacter_troglodytis_MIT_05_9149A__.RAST.CDS.3288
   MetaNetX MNXR3626

3. 2 dehydropantoate 2 reductase, EC 1.1.1.169
   2-Dehydropantoate + proton + Nicotinamide adenine dinucleotide phosphate - reduced <=> Nicotinamide adenine dinucleotide phosphate + (R)-Pantoate  (cytosol)
   Genes: Campylobacter_troglodytis_MIT_05_9149A__.RAST.CDS.1213
   MetaNetX MNXR1788

4. pantothenate synthase, EC 6.3.2.1
   beta-alanine + ATP + (R)-Pantoate => AMP + proton + (R)-Pantothenate + Diphosphate  (cytosol)
   Genes: Campylobacter_troglodytis_MIT_05_9149A__.RAST.CDS.3285
   MetaNetX MNXR4088

5. Pantothenate Kinase, EC 2.7.1.33
   ATP + (R)-Pantothenate => D-4-Phosphopantothenate + ADP + proton  (cytosol)
   Genes: Campylobacter_troglodytis_MIT_05_9149A__.RAST.CDS.718
   Rhea 16376; KEGG R03018; MetaNetX MNXR103050

6. Phosphopantothenate-Cysteine Ligase, EC 6.3.2.-, 6.3.2.5
   D-4-Phosphopantothenate + ATP + L-cysteine => N-((R)-4-Phosphopantothenoyl)-L-cysteine + AMP + proton + Diphosphate  (cytosol)
   Genes: Campylobacter_troglodytis_MIT_05_9149A__.RAST.CDS.1008
   Rhea 25159; KEGG R04230; MetaNetX MNXR103120

7. Phosphopantothenoylcysteine Decarboxylase, EC 4.1.1.36
   N-((R)-4-Phosphopantothenoyl)-L-cysteine + proton => Carbon dioxide + Pantetheine 4-phosphate  (cytosol)
   Genes: Campylobacter_troglodytis_MIT_05_9149A__.RAST.CDS.1008 and Campylobacter_troglodytis_MIT_05_9149A__.RAST.CDS.1008
   Rhea 16796; KEGG R03269; MetaNetX MNXR103098

8. Phosphopantetheine Adenylyltransferase (Ec 2.7.7.3)
   ATP + proton + Pantetheine 4-phosphate => Dephospho-CoA + Diphosphate  (cytosol)
   Genes: Campylobacter_troglodytis_MIT_05_9149A__.RAST.CDS.137
   MetaNetX MNXR4514

9. Dephospho Coenzyme A Kinase, EC 2.7.1.24
   ATP + Dephospho-CoA => ADP + Coenzyme A + proton  (cytosol)
   Genes: Campylobacter_troglodytis_MIT_05_9149A__.RAST.CDS.590
   Rhea 18248; KEGG R00130; MetaNetX MNXR97762

10. (R)-4-Phosphopantothenate:L-Cysteine Ligase Ec:6.3.2.5
   D-4-Phosphopantothenate + CTP + L-cysteine => N-((R)-4-Phosphopantothenoyl)-L-cysteine + CMP + proton + Diphosphate  (cytosol)
   Genes: Campylobacter_troglodytis_MIT_05_9149A__.RAST.CDS.1008
   MetaNetX MNXR4400

Genes: Campylobacter_troglodytis_MIT_05_9149A__.RAST.CDS.150, Campylobacter_troglodytis_MIT_05_9149A__.RAST.CDS.590, Campylobacter_troglodytis_MIT_05_9149A__.RAST.CDS.1213, Campylobacter_troglodytis_MIT_05_9149A__.RAST.CDS.3288, Campylobacter_troglodytis_MIT_05_9149A__.RAST.CDS.3285, Campylobacter_troglodytis_MIT_05_9149A__.RAST.CDS.718, Campylobacter_troglodytis_MIT_05_9149A__.RAST.CDS.1008, Campylobacter_troglodytis_MIT_05_9149A__.RAST.CDS.137

Subsystem: CoA synthesis